# Ribosome biogenesis in eukaryotes - Candidatus Vesicomyidisocius calyptogenae
KEGG pathway vok03008
Organism: Candidatus Vesicomyidisocius calyptogenae (Prokaryotes > Bacteria > other Gammaproteobacteria > Vesicomyidisocius)
Projected from a reference pathway through KEGG orthologs, so not all of it need apply to this organism.
Class: Genetic Information Processing > Translation

Ribosomes are the cellular factories responsible for making proteins. In eukaryotes, ribosome biogenesis involves the production and correct assembly of four rRNAs and about 80 ribosomal proteins. It requires hundreds of factors not present in the mature particle. In the absence of these proteins, ribosome biogenesis is stalled and cell growth is terminated even under optimal growth conditions. The primary pre-rRNA transcript is assembled into the 90S pre-ribosome, which contains both 40S and 60S assembly factors. Within this complex, the pre-rRNA is cleaved. pre-60S ribosomes are subjected to several sequential processing steps in the nucleoplasm involving numerous assembly intermediates before it is exported to the cytoplasm and matured into the 60S ribosomal subunit. The pre-40S ribosome is matured to the small ribosomal subunit in the cytoplasm by cleavage.

Genes
- rnc (COSY_0566): ribonuclease III [K03685; EC 3.1.26.3]
- orn (COSY_0116): oligoribonuclease [K13288; EC 3.1.-.-]
